# Zpz_sc01002.1.g00140.1.am.mk targets (part 6 of 6)

Organism: Zoysia pacifica
Source: PlantRegMap
Method: promoter motif matches that lie in conserved elements or pass the FunTFBS conservation filter

Targets with a motif in a conserved element, continued:
Zpz_sc02440.1.g00060.1.am.mkhc, Zpz_sc02444.1.g00020.1.sm.mkhc, Zpz_sc02444.1.g00040.1.sm.mk, Zpz_sc02446.1.g00040.1.am.mk, Zpz_sc02446.1.g00080.1.sm.mkhc, Zpz_sc02446.1.g00110.1.am.mk, Zpz_sc02447.1.g00090.1.am.mk, Zpz_sc02447.1.g00100.1.sm.mk, Zpz_sc02448.1.g00120.1.am.mk, Zpz_sc02451.1.g00030.1.am.mk, Zpz_sc02452.1.g00040.1.sm.mkhc, Zpz_sc02452.1.g00100.1.am.mk, Zpz_sc02454.1.g00080.1.sm.mkhc, Zpz_sc02457.1.g00010.1.am.mk, Zpz_sc02457.1.g00020.1.am.mk, Zpz_sc02457.1.g00080.1.am.mk, Zpz_sc02457.1.g00090.1.am.mk, Zpz_sc02458.1.g00040.1.sm.mkhc, Zpz_sc02458.1.g00060.1.sm.mkhc, Zpz_sc02458.1.g00090.1.am.mkhc, Zpz_sc02463.1.g00080.1.am.mk, Zpz_sc02465.1.g00080.1.sm.mkhc, Zpz_sc02466.1.g00050.1.sm.mkhc, Zpz_sc02466.1.g00110.1.am.mk, Zpz_sc02470.1.g00030.1.sm.mkhc,
Zpz_sc02470.1.g00060.1.am.mkhc, Zpz_sc02471.1.g00020.1.es.mkhc, Zpz_sc02473.1.g00010.1.sm.mkhc, Zpz_sc02474.1.g00040.1.sm.mk, Zpz_sc02474.1.g00050.1.am.mk, Zpz_sc02479.1.g00010.1.am.mk, Zpz_sc02479.1.g00020.1.am.mk, Zpz_sc02482.1.g00040.1.am.mk, Zpz_sc02482.1.g00050.1.sm.mkhc, Zpz_sc02487.1.g00010.1.am.mk, Zpz_sc02487.1.g00110.1.sm.mkhc, Zpz_sc02489.1.g00020.1.sm.mkhc, Zpz_sc02489.1.g00080.1.am.mk, Zpz_sc02491.1.g00020.1.sm.mk, Zpz_sc02493.1.g00060.1.sm.mk, Zpz_sc02493.1.g00070.1.am.mk, Zpz_sc02493.1.g00090.1.sm.mkhc, Zpz_sc02493.1.g00120.1.sm.mkhc, Zpz_sc02495.1.g00030.1.sm.mkhc, Zpz_sc02495.1.g00070.1.sm.mk, Zpz_sc02497.1.g00020.1.sm.mkhc, Zpz_sc02497.1.g00060.1.am.mk, Zpz_sc02497.1.g00100.1.am.mk, Zpz_sc02498.1.g00020.1.am.mk, Zpz_sc02498.1.g00040.1.sm.mk,
Zpz_sc02498.1.g00050.1.sm.mk, Zpz_sc02505.1.g00040.1.am.mkhc, Zpz_sc02505.1.g00090.1.sm.mkhc, Zpz_sc02507.1.g00040.1.sm.mkhc, Zpz_sc02508.1.g00110.1.am.mk, Zpz_sc02508.1.g00130.1.am.mkhc, Zpz_sc02509.1.g00120.1.am.mk, Zpz_sc02509.1.g00130.1.am.mk, Zpz_sc02514.1.g00030.1.am.mk, Zpz_sc02518.1.g00020.1.sm.mkhc, Zpz_sc02520.1.g00040.1.am.mk, Zpz_sc02522.1.g00040.1.sm.mkhc, Zpz_sc02528.1.g00030.1.sm.mkhc, Zpz_sc02529.1.g00030.1.am.mk, Zpz_sc02531.1.g00040.1.sm.mk, Zpz_sc02531.1.g00050.1.sm.mk, Zpz_sc02540.1.g00010.1.am.mk, Zpz_sc02547.1.g00020.1.sm.mkhc, Zpz_sc02547.1.g00040.1.sm.mk, Zpz_sc02547.1.g00060.1.am.mk, Zpz_sc02548.1.g00010.1.sm.mk, Zpz_sc02550.1.g00010.1.sm.mkhc, Zpz_sc02550.1.g00020.1.sm.mkhc, Zpz_sc02550.1.g00030.1.am.mk, Zpz_sc02556.1.g00030.1.sm.mk,
Zpz_sc02556.1.g00070.1.sm.mk, Zpz_sc02556.1.g00080.1.am.mk, Zpz_sc02557.1.g00030.1.sm.mkhc, Zpz_sc02557.1.g00060.1.am.mk, Zpz_sc02558.1.g00010.1.am.mk, Zpz_sc02559.1.g00020.1.sm.mk, Zpz_sc02560.1.g00040.1.sm.mkhc, Zpz_sc02562.1.g00060.1.sm.mk, Zpz_sc02563.1.g00020.1.am.mk, Zpz_sc02563.1.g00070.1.sm.mk, Zpz_sc02563.1.g00130.1.am.mk, Zpz_sc02563.1.g00140.1.sm.mkhc, Zpz_sc02564.1.g00070.1.am.mk, Zpz_sc02566.1.g00080.1.am.mk, Zpz_sc02567.1.g00030.1.sm.mkhc, Zpz_sc02569.1.g00010.1.am.mk, Zpz_sc02569.1.g00020.1.am.mk, Zpz_sc02569.1.g00030.1.sm.mkhc, Zpz_sc02569.1.g00040.1.am.mk, Zpz_sc02569.1.g00120.1.sm.mkhc, Zpz_sc02576.1.g00020.1.am.mkhc, Zpz_sc02577.1.g00030.1.sm.mkhc, Zpz_sc02581.1.g00090.1.am.mk, Zpz_sc02584.1.g00070.1.sm.mkhc, Zpz_sc02588.1.g00030.1.am.mk,
Zpz_sc02588.1.g00040.1.sm.mk, Zpz_sc02590.1.g00030.1.sm.mkhc, Zpz_sc02591.1.g00100.1.sm.mkhc, Zpz_sc02592.1.g00020.1.am.mkhc, Zpz_sc02593.1.g00120.1.am.mk, Zpz_sc02594.1.g00090.1.sm.mkhc, Zpz_sc02600.1.g00080.1.sm.mkhc, Zpz_sc02606.1.g00070.1.sm.mkhc, Zpz_sc02610.1.g00110.1.sm.mkhc, Zpz_sc02611.1.g00010.1.am.mk, Zpz_sc02611.1.g00100.1.am.mk, Zpz_sc02612.1.g00050.1.sm.mkhc, Zpz_sc02612.1.g00090.1.am.mk, Zpz_sc02613.1.g00020.1.am.mk, Zpz_sc02614.1.g00030.1.am.mkhc, Zpz_sc02616.1.g00040.1.sm.mkhc, Zpz_sc02617.1.g00080.1.am.mk, Zpz_sc02618.1.g00070.1.am.mk, Zpz_sc02620.1.g00010.1.sm.mk, Zpz_sc02620.1.g00030.1.sm.mkhc, Zpz_sc02620.1.g00050.1.sm.mk, Zpz_sc02620.1.g00060.1.sm.mkhc, Zpz_sc02621.1.g00080.1.sm.mkhc, Zpz_sc02625.1.g00010.1.sm.mkhc, Zpz_sc02625.1.g00060.1.am.mk,
Zpz_sc02627.1.g00020.1.sm.mkhc, Zpz_sc02627.1.g00120.1.am.mkhc, Zpz_sc02634.1.g00050.1.am.mk, Zpz_sc02636.1.g00080.1.sm.mkhc, Zpz_sc02636.1.g00090.1.sm.mk, Zpz_sc02641.1.g00040.1.sm.mkhc, Zpz_sc02647.1.g00110.1.sm.mkhc, Zpz_sc02647.1.g00120.1.sm.mk, Zpz_sc02655.1.g00030.1.am.mkhc, Zpz_sc02656.1.g00040.1.sm.mk, Zpz_sc02656.1.g00070.1.sm.mk, Zpz_sc02657.1.g00060.1.am.mk, Zpz_sc02664.1.g00020.1.sm.mk, Zpz_sc02664.1.g00060.1.am.mk, Zpz_sc02665.1.g00010.1.am.mk, Zpz_sc02666.1.g00040.1.am.mk, Zpz_sc02666.1.g00060.1.am.mkhc, Zpz_sc02670.1.g00040.1.sm.mkhc, Zpz_sc02670.1.g00080.1.sm.mkhc, Zpz_sc02676.1.g00060.1.am.mkhc, Zpz_sc02676.1.g00070.1.sm.mk, Zpz_sc02677.1.g00050.1.am.mk, Zpz_sc02677.1.g00060.1.sm.mkhc, Zpz_sc02678.1.g00010.1.sm.mkhc, Zpz_sc02679.1.g00040.1.am.mk,
Zpz_sc02679.1.g00050.1.am.mk, Zpz_sc02679.1.g00060.1.am.mk, Zpz_sc02679.1.g00090.1.am.mk, Zpz_sc02679.1.g00100.1.sm.mk, Zpz_sc02680.1.g00100.1.am.mkhc, Zpz_sc02680.1.g00110.1.am.mk, Zpz_sc02686.1.g00040.1.sm.mk, Zpz_sc02686.1.g00060.1.am.mk, Zpz_sc02686.1.g00070.1.am.mk, Zpz_sc02688.1.g00060.1.am.mk, Zpz_sc02688.1.g00070.1.sm.mkhc, Zpz_sc02690.1.g00070.1.am.mkhc, Zpz_sc02693.1.g00110.1.sm.mk, Zpz_sc02694.1.g00010.1.sm.mk, Zpz_sc02694.1.g00090.1.am.mk, Zpz_sc02694.1.g00100.1.am.mk, Zpz_sc02695.1.g00040.1.am.mk, Zpz_sc02704.1.g00020.1.am.mkhc, Zpz_sc02705.1.g00080.1.sm.mkhc, Zpz_sc02705.1.g00110.1.sm.mk, Zpz_sc02706.1.g00030.1.am.mk, Zpz_sc02706.1.g00040.1.sm.mkhc, Zpz_sc02709.1.g00030.1.sm.mkhc, Zpz_sc02712.1.g00030.1.sm.mk, Zpz_sc02712.1.g00090.1.sm.mk,
Zpz_sc02712.1.g00100.1.am.mk, Zpz_sc02717.1.g00040.1.am.mk, Zpz_sc02717.1.g00070.1.sm.mk, Zpz_sc02722.1.g00030.1.am.mkhc, Zpz_sc02724.1.g00060.1.sm.mkhc, Zpz_sc02735.1.g00050.1.am.mkhc, Zpz_sc02741.1.g00060.1.sm.mkhc, Zpz_sc02742.1.g00050.1.am.mk, Zpz_sc02747.1.g00060.1.am.mk, Zpz_sc02752.1.g00080.1.sm.mkhc, Zpz_sc02761.1.g00010.1.am.mk, Zpz_sc02761.1.g00020.1.am.mkhc, Zpz_sc02761.1.g00030.1.sm.mkhc, Zpz_sc02763.1.g00060.1.sm.mkhc, Zpz_sc02764.1.g00030.1.am.mk, Zpz_sc02764.1.g00080.1.am.mk, Zpz_sc02768.1.g00040.1.am.mkhc, Zpz_sc02769.1.g00080.1.sm.mk, Zpz_sc02769.1.g00090.1.sm.mk, Zpz_sc02770.1.g00020.1.am.mk, Zpz_sc02770.1.g00030.1.am.mk, Zpz_sc02770.1.g00100.1.am.mk, Zpz_sc02772.1.g00030.1.sm.mkhc, Zpz_sc02775.1.g00020.1.sm.mk, Zpz_sc02777.1.g00040.1.sm.mkhc,
Zpz_sc02777.1.g00060.1.sm.mkhc, Zpz_sc02779.1.g00060.1.sm.mkhc, Zpz_sc02780.1.g00010.1.sm.mk, Zpz_sc02781.1.g00040.1.sm.mk, Zpz_sc02782.1.g00060.1.am.mk, Zpz_sc02783.1.g00020.1.am.mk, Zpz_sc02786.1.g00040.1.sm.mk, Zpz_sc02788.1.g00040.1.sm.mk, Zpz_sc02788.1.g00050.1.sm.mkhc, Zpz_sc02790.1.g00040.1.sm.mk, Zpz_sc02791.1.g00010.1.am.mk, Zpz_sc02791.1.g00020.1.sm.mk, Zpz_sc02794.1.g00070.1.am.mk, Zpz_sc02796.1.g00120.1.sm.mk, Zpz_sc02797.1.g00010.1.am.mk, Zpz_sc02799.1.g00010.1.sm.mkhc, Zpz_sc02800.1.g00060.1.sm.mkhc, Zpz_sc02800.1.g00080.1.sm.mk, Zpz_sc02804.1.g00030.1.sm.mk, Zpz_sc02804.1.g00110.1.es.mkhc, Zpz_sc02804.1.g00120.1.sm.mk, Zpz_sc02804.1.g00160.1.sm.mkhc, Zpz_sc02806.1.g00010.1.am.mk, Zpz_sc02806.1.g00050.1.sm.mkhc, Zpz_sc02809.1.g00050.1.sm.mkhc,
Zpz_sc02812.1.g00050.1.am.mkhc, Zpz_sc02813.1.g00030.1.sm.mk, Zpz_sc02813.1.g00040.1.sm.mkhc, Zpz_sc02813.1.g00090.1.sm.mkhc, Zpz_sc02815.1.g00100.1.sm.mkhc, Zpz_sc02816.1.g00030.1.sm.mkhc, Zpz_sc02819.1.g00010.1.sm.mk, Zpz_sc02826.1.g00020.1.sm.mkhc, Zpz_sc02833.1.g00050.1.sm.mkhc, Zpz_sc02833.1.g00060.1.am.mk, Zpz_sc02834.1.g00020.1.sm.mkhc, Zpz_sc02835.1.g00020.1.sm.mkhc, Zpz_sc02837.1.g00040.1.sm.mkhc, Zpz_sc02837.1.g00070.1.sm.mkhc, Zpz_sc02840.1.g00020.1.am.mkhc, Zpz_sc02841.1.g00010.1.am.mk, Zpz_sc02841.1.g00070.1.am.mk, Zpz_sc02841.1.g00080.1.sm.mkhc, Zpz_sc02842.1.g00120.1.sm.mk, Zpz_sc02848.1.g00020.1.sm.mkhc, Zpz_sc02851.1.g00130.1.am.mk, Zpz_sc02854.1.g00030.1.sm.mkhc, Zpz_sc02856.1.g00010.1.am.mk, Zpz_sc02862.1.g00020.1.sm.mk, Zpz_sc02864.1.g00080.1.am.mkhc,
Zpz_sc02865.1.g00070.1.am.mk, Zpz_sc02865.1.g00080.1.sm.mkhc, Zpz_sc02866.1.g00050.1.sm.mkhc, Zpz_sc02867.1.g00030.1.am.mk, Zpz_sc02869.1.g00040.1.am.mk, Zpz_sc02872.1.g00060.1.sm.mkhc, Zpz_sc02874.1.g00060.1.sm.mkhc, Zpz_sc02876.1.g00040.1.sm.mkhc, Zpz_sc02882.1.g00080.1.am.mk, Zpz_sc02888.1.g00030.1.sm.mkhc, Zpz_sc02889.1.g00020.1.sm.mkhc, Zpz_sc02891.1.g00040.1.am.mk, Zpz_sc02891.1.g00100.1.am.mkhc, Zpz_sc02892.1.g00050.1.sm.mk, Zpz_sc02893.1.g00020.1.sm.mkhc, Zpz_sc02894.1.g00080.1.am.mk, Zpz_sc02894.1.g00090.1.am.mk, Zpz_sc02895.1.g00070.1.sm.mk, Zpz_sc02896.1.g00010.1.am.mk, Zpz_sc02899.1.g00020.1.am.mk, Zpz_sc02899.1.g00030.1.am.mk, Zpz_sc02902.1.g00030.1.am.mk, Zpz_sc02908.1.g00020.1.sm.mkhc, Zpz_sc02913.1.g00020.1.am.mk, Zpz_sc02913.1.g00050.1.sm.mkhc,
Zpz_sc02913.1.g00060.1.am.mk, Zpz_sc02914.1.g00060.1.am.mk, Zpz_sc02916.1.g00010.1.sm.mk, Zpz_sc02916.1.g00020.1.am.mk, Zpz_sc02920.1.g00040.1.am.mk, Zpz_sc02920.1.g00060.1.sm.mkhc, Zpz_sc02922.1.g00040.1.sm.mk, Zpz_sc02923.1.g00040.1.am.mk, Zpz_sc02924.1.g00050.1.sm.mk, Zpz_sc02924.1.g00090.1.am.mk, Zpz_sc02927.1.g00110.1.am.mk, Zpz_sc02929.1.g00010.1.sm.mkhc, Zpz_sc02931.1.g00030.1.sm.mk, Zpz_sc02932.1.g00050.1.sm.mkhc, Zpz_sc02934.1.g00090.1.am.mkhc, Zpz_sc02943.1.g00060.1.sm.mkhc, Zpz_sc02944.1.g00020.1.sm.mkhc, Zpz_sc02946.1.g00020.1.am.mk, Zpz_sc02946.1.g00090.1.am.mk, Zpz_sc02947.1.g00030.1.sm.mk, Zpz_sc02953.1.g00010.1.am.mk, Zpz_sc02953.1.g00020.1.es.mkhc, Zpz_sc02953.1.g00050.1.am.mk, Zpz_sc02955.1.g00070.1.sm.mkhc, Zpz_sc02955.1.g00100.1.am.mk,
Zpz_sc02958.1.g00010.1.sm.mkhc, Zpz_sc02958.1.g00020.1.sm.mk, Zpz_sc02958.1.g00080.1.sm.mk, Zpz_sc02964.1.g00020.1.am.mk, Zpz_sc02964.1.g00030.1.sm.mkhc, Zpz_sc02964.1.g00110.1.sm.mk, Zpz_sc02966.1.g00030.1.es.mkhc, Zpz_sc02967.1.g00040.1.sm.mk, Zpz_sc02967.1.g00060.1.am.mk, Zpz_sc02968.1.g00010.1.sm.mkhc, Zpz_sc02968.1.g00020.1.sm.mkhc, Zpz_sc02968.1.g00080.1.am.mk, Zpz_sc02969.1.g00020.1.sm.mk, Zpz_sc02976.1.g00010.1.sm.mk, Zpz_sc02977.1.g00010.1.sm.mkhc, Zpz_sc02978.1.g00090.1.am.mk, Zpz_sc02982.1.g00020.1.sm.mkhc, Zpz_sc02984.1.g00040.1.sm.mkhc, Zpz_sc02985.1.g00040.1.am.mk, Zpz_sc02986.1.g00010.1.sm.mk, Zpz_sc02986.1.g00060.1.sm.mk, Zpz_sc02988.1.g00060.1.am.mk, Zpz_sc02991.1.g00020.1.sm.mkhc, Zpz_sc02996.1.g00070.1.am.mkhc, Zpz_sc02996.1.g00110.1.sm.mkhc,
Zpz_sc02997.1.g00030.1.am.mk, Zpz_sc03004.1.g00020.1.am.mk, Zpz_sc03004.1.g00090.1.am.mk, Zpz_sc03007.1.g00040.1.am.mk, Zpz_sc03007.1.g00050.1.am.mk, Zpz_sc03007.1.g00120.1.am.mk, Zpz_sc03010.1.g00040.1.sm.mkhc, Zpz_sc03013.1.g00010.1.sm.mk, Zpz_sc03015.1.g00020.1.sm.mk, Zpz_sc03016.1.g00040.1.am.mk, Zpz_sc03018.1.g00040.1.am.mk, Zpz_sc03019.1.g00010.1.am.mk, Zpz_sc03021.1.g00030.1.am.mkhc, Zpz_sc03021.1.g00050.1.sm.mk, Zpz_sc03023.1.g00030.1.am.mk, Zpz_sc03028.1.g00010.1.sm.mkhc, Zpz_sc03028.1.g00020.1.sm.mkhc, Zpz_sc03028.1.g00080.1.am.mkhc, Zpz_sc03030.1.g00050.1.sm.mkhc, Zpz_sc03030.1.g00080.1.am.mk, Zpz_sc03033.1.g00030.1.sm.mkhc, Zpz_sc03038.1.g00030.1.am.mk, Zpz_sc03040.1.g00020.1.sm.mkhc, Zpz_sc03047.1.g00040.1.sm.mk, Zpz_sc03048.1.g00030.1.am.mk,
Zpz_sc03049.1.g00020.1.sm.mkhc, Zpz_sc03052.1.g00050.1.sm.mkhc, Zpz_sc03054.1.g00040.1.sm.mkhc, Zpz_sc03055.1.g00120.1.am.mk, Zpz_sc03057.1.g00010.1.am.mk, Zpz_sc03060.1.g00070.1.sm.mkhc, Zpz_sc03060.1.g00090.1.am.mk, Zpz_sc03061.1.g00040.1.am.mkhc, Zpz_sc03061.1.g00060.1.sm.mkhc, Zpz_sc03062.1.g00030.1.sm.mk, Zpz_sc03062.1.g00040.1.sm.mkhc, Zpz_sc03062.1.g00090.1.sm.mk, Zpz_sc03066.1.g00060.1.sm.mkhc, Zpz_sc03067.1.g00030.1.am.mk, Zpz_sc03067.1.g00050.1.sm.mkhc, Zpz_sc03067.1.g00080.1.sm.mk, Zpz_sc03070.1.g00020.1.sm.mkhc, Zpz_sc03071.1.g00080.1.sm.mk, Zpz_sc03071.1.g00100.1.sm.mk, Zpz_sc03074.1.g00050.1.sm.mk, Zpz_sc03074.1.g00060.1.sm.mk, Zpz_sc03084.1.g00010.1.sm.mk, Zpz_sc03085.1.g00100.1.am.mk, Zpz_sc03089.1.g00060.1.sm.mkhc, Zpz_sc03090.1.g00040.1.sm.mk,
Zpz_sc03098.1.g00050.1.am.mkhc, Zpz_sc03102.1.g00030.1.am.mkhc, Zpz_sc03104.1.g00040.1.sm.mk, Zpz_sc03108.1.g00030.1.am.mkhc, Zpz_sc03109.1.g00010.1.sm.mk, Zpz_sc03111.1.g00030.1.am.mk, Zpz_sc03111.1.g00040.1.am.mk, Zpz_sc03111.1.g00050.1.am.mkhc, Zpz_sc03111.1.g00070.1.am.mk, Zpz_sc03111.1.g00130.1.sm.mk, Zpz_sc03117.1.g00010.1.sm.mk, Zpz_sc03117.1.g00060.1.sm.mk, Zpz_sc03118.1.g00010.1.am.mk, Zpz_sc03118.1.g00050.1.sm.mk, Zpz_sc03118.1.g00100.1.sm.mkhc, Zpz_sc03125.1.g00060.1.sm.mk, Zpz_sc03125.1.g00070.1.am.mk, Zpz_sc03135.1.g00060.1.am.mkhc, Zpz_sc03136.1.g00050.1.sm.mkhc, Zpz_sc03136.1.g00120.1.sm.mk, Zpz_sc03144.1.g00080.1.sm.mk, Zpz_sc03144.1.g00090.1.am.mk, Zpz_sc03147.1.g00050.1.sm.mkhc, Zpz_sc03147.1.g00060.1.sm.mkhc, Zpz_sc03148.1.g00040.1.am.mk,
Zpz_sc03150.1.g00080.1.am.mk, Zpz_sc03151.1.g00020.1.sm.mkhc, Zpz_sc03153.1.g00040.1.sm.mk, Zpz_sc03154.1.g00060.1.sm.mk, Zpz_sc03157.1.g00010.1.am.mk, Zpz_sc03161.1.g00070.1.sm.mk, Zpz_sc03162.1.g00030.1.sm.mkhc, Zpz_sc03163.1.g00020.1.sm.mkhc, Zpz_sc03166.1.g00010.1.am.mk, Zpz_sc03174.1.g00010.1.sm.mk, Zpz_sc03174.1.g00050.1.sm.mk, Zpz_sc03174.1.g00080.1.sm.mk, Zpz_sc03178.1.g00040.1.am.mk, Zpz_sc03185.1.g00020.1.es.mkhc, Zpz_sc03185.1.g00030.1.sm.mkhc, Zpz_sc03187.1.g00010.1.sm.mkhc, Zpz_sc03187.1.g00020.1.sm.mkhc, Zpz_sc03187.1.g00040.1.sm.mk, Zpz_sc03187.1.g00070.1.am.mkhc, Zpz_sc03188.1.g00040.1.am.mkhc, Zpz_sc03188.1.g00050.1.am.mk, Zpz_sc03191.1.g00010.1.sm.mkhc, Zpz_sc03197.1.g00030.1.am.mk, Zpz_sc03199.1.g00020.1.sm.mk, Zpz_sc03199.1.g00070.1.am.mk,
Zpz_sc03200.1.g00030.1.sm.mkhc, Zpz_sc03200.1.g00060.1.sm.mkhc, Zpz_sc03201.1.g00040.1.sm.mk, Zpz_sc03202.1.g00040.1.am.mk, Zpz_sc03202.1.g00060.1.sm.mkhc, Zpz_sc03202.1.g00080.1.sm.mk, Zpz_sc03203.1.g00040.1.sm.mkhc, Zpz_sc03211.1.g00060.1.sm.mkhc, Zpz_sc03211.1.g00070.1.sm.mk, Zpz_sc03214.1.g00050.1.sm.mkhc, Zpz_sc03217.1.g00010.1.am.mk, Zpz_sc03217.1.g00020.1.am.mk, Zpz_sc03221.1.g00010.1.sm.mk, Zpz_sc03221.1.g00060.1.am.mk, Zpz_sc03222.1.g00030.1.am.mk, Zpz_sc03228.1.g00030.1.sm.mk, Zpz_sc03229.1.g00040.1.sm.mkhc, Zpz_sc03229.1.g00090.1.sm.mk, Zpz_sc03231.1.g00030.1.sm.mk, Zpz_sc03231.1.g00040.1.sm.mkhc, Zpz_sc03241.1.g00050.1.am.mk, Zpz_sc03242.1.g00060.1.sm.mkhc, Zpz_sc03244.1.g00070.1.am.mk, Zpz_sc03246.1.g00050.1.am.mk, Zpz_sc03246.1.g00060.1.am.mk,
Zpz_sc03247.1.g00010.1.sm.mk, Zpz_sc03247.1.g00020.1.sm.mkhc, Zpz_sc03249.1.g00050.1.sm.mk, Zpz_sc03249.1.g00080.1.sm.mkhc, Zpz_sc03258.1.g00030.1.sm.mkhc, Zpz_sc03258.1.g00080.1.sm.mk, Zpz_sc03260.1.g00020.1.am.mk, Zpz_sc03260.1.g00030.1.am.mkhc, Zpz_sc03262.1.g00020.1.am.mk, Zpz_sc03262.1.g00030.1.sm.mkhc, Zpz_sc03262.1.g00060.1.sm.mk, Zpz_sc03263.1.g00060.1.sm.mkhc, Zpz_sc03269.1.g00040.1.am.mk, Zpz_sc03269.1.g00060.1.sm.mk, Zpz_sc03271.1.g00060.1.sm.mk, Zpz_sc03273.1.g00030.1.sm.mkhc, Zpz_sc03273.1.g00050.1.sm.mkhc, Zpz_sc03275.1.g00050.1.sm.mkhc, Zpz_sc03278.1.g00090.1.sm.mkhc, Zpz_sc03281.1.g00070.1.am.mk, Zpz_sc03282.1.g00070.1.sm.mkhc, Zpz_sc03283.1.g00020.1.sm.mkhc, Zpz_sc03283.1.g00030.1.sm.mkhc, Zpz_sc03287.1.g00040.1.sm.mk, Zpz_sc03298.1.g00010.1.am.mk,
Zpz_sc03298.1.g00020.1.am.mk, Zpz_sc03298.1.g00040.1.sm.mk, Zpz_sc03298.1.g00070.1.am.mk, Zpz_sc03304.1.g00040.1.am.mk, Zpz_sc03305.1.g00050.1.sm.mk, Zpz_sc03305.1.g00060.1.am.mk, Zpz_sc03311.1.g00030.1.sm.mkhc, Zpz_sc03311.1.g00050.1.am.mk, Zpz_sc03312.1.g00030.1.sm.mkhc, Zpz_sc03314.1.g00050.1.sm.mk, Zpz_sc03314.1.g00070.1.sm.mkhc, Zpz_sc03328.1.g00060.1.am.mk, Zpz_sc03328.1.g00070.1.am.mk, Zpz_sc03332.1.g00010.1.am.mk, Zpz_sc03332.1.g00020.1.sm.mk, Zpz_sc03335.1.g00020.1.am.mk, Zpz_sc03337.1.g00030.1.sm.mkhc, Zpz_sc03337.1.g00040.1.sm.mkhc, Zpz_sc03337.1.g00050.1.sm.mk, Zpz_sc03346.1.g00030.1.am.mk, Zpz_sc03349.1.g00030.1.am.mkhc, Zpz_sc03352.1.g00020.1.sm.mkhc, Zpz_sc03355.1.g00010.1.am.mk, Zpz_sc03358.1.g00010.1.am.mk, Zpz_sc03359.1.g00070.1.sm.mkhc,
Zpz_sc03364.1.g00010.1.sm.mkhc, Zpz_sc03371.1.g00060.1.sm.mk, Zpz_sc03373.1.g00070.1.sm.mk, Zpz_sc03375.1.g00010.1.sm.mkhc, Zpz_sc03377.1.g00050.1.sm.mk, Zpz_sc03380.1.g00040.1.am.mk, Zpz_sc03383.1.g00040.1.am.mkhc, Zpz_sc03383.1.g00100.1.am.mk, Zpz_sc03388.1.g00050.1.sm.mkhc, Zpz_sc03391.1.g00020.1.sm.mk, Zpz_sc03392.1.g00010.1.am.mk, Zpz_sc03392.1.g00020.1.am.mkhc, Zpz_sc03392.1.g00040.1.sm.mk, Zpz_sc03399.1.g00020.1.sm.mk, Zpz_sc03399.1.g00030.1.sm.mk, Zpz_sc03399.1.g00040.1.sm.mk, Zpz_sc03402.1.g00010.1.sm.mk, Zpz_sc03402.1.g00040.1.sm.mk, Zpz_sc03402.1.g00090.1.sm.mkhc, Zpz_sc03412.1.g00010.1.am.mk, Zpz_sc03423.1.g00010.1.am.mk, Zpz_sc03423.1.g00030.1.am.mkhc, Zpz_sc03448.1.g00010.1.am.mk, Zpz_sc03448.1.g00110.1.sm.mk, Zpz_sc03449.1.g00020.1.am.mkhc,
Zpz_sc03449.1.g00060.1.am.mk, Zpz_sc03449.1.g00070.1.sm.mkhc, Zpz_sc03453.1.g00020.1.sm.mkhc, Zpz_sc03454.1.g00050.1.am.mk, Zpz_sc03455.1.g00060.1.am.mk, Zpz_sc03460.1.g00020.1.am.mkhc, Zpz_sc03460.1.g00030.1.sm.mkhc, Zpz_sc03461.1.g00040.1.am.mk, Zpz_sc03466.1.g00010.1.sm.mk, Zpz_sc03475.1.g00040.1.sm.mkhc, Zpz_sc03475.1.g00060.1.am.mkhc, Zpz_sc03475.1.g00070.1.am.mkhc, Zpz_sc03480.1.g00060.1.sm.mkhc, Zpz_sc03485.1.g00010.1.sm.mk, Zpz_sc03492.1.g00020.1.sm.mkhc, Zpz_sc03497.1.g00020.1.am.mk, Zpz_sc03498.1.g00020.1.am.mk, Zpz_sc03500.1.g00030.1.sm.mkhc, Zpz_sc03501.1.g00080.1.sm.mk, Zpz_sc03505.1.g00010.1.am.mk, Zpz_sc03507.1.g00020.1.am.mk, Zpz_sc03507.1.g00030.1.sm.mk, Zpz_sc03507.1.g00040.1.sm.mk, Zpz_sc03513.1.g00020.1.es.mkhc, Zpz_sc03520.1.g00060.1.am.mk,
Zpz_sc03523.1.g00090.1.sm.mk, Zpz_sc03525.1.g00030.1.sm.mkhc, Zpz_sc03528.1.g00030.1.am.mk, Zpz_sc03528.1.g00060.1.sm.mkhc, Zpz_sc03530.1.g00080.1.sm.mkhc, Zpz_sc03534.1.g00060.1.sm.mk, Zpz_sc03534.1.g00090.1.sm.mkhc, Zpz_sc03538.1.g00030.1.sm.mk, Zpz_sc03538.1.g00040.1.sm.mk, Zpz_sc03539.1.g00060.1.am.mkhc, Zpz_sc03539.1.g00080.1.am.mk, Zpz_sc03540.1.g00040.1.am.mk, Zpz_sc03543.1.g00010.1.sm.mkhc, Zpz_sc03543.1.g00060.1.sm.mkhc, Zpz_sc03545.1.g00060.1.sm.mkhc, Zpz_sc03546.1.g00010.1.sm.mkhc, Zpz_sc03546.1.g00030.1.sm.mk, Zpz_sc03554.1.g00040.1.sm.mk, Zpz_sc03555.1.g00040.1.sm.mk, Zpz_sc03555.1.g00080.1.sm.mk, Zpz_sc03556.1.g00020.1.am.mk, Zpz_sc03565.1.g00040.1.sm.mkhc, Zpz_sc03566.1.g00010.1.sm.mkhc, Zpz_sc03566.1.g00020.1.am.mk, Zpz_sc03569.1.g00010.1.am.mk,
Zpz_sc03569.1.g00030.1.am.mk, Zpz_sc03570.1.g00010.1.sm.mkhc, Zpz_sc03573.1.g00070.1.sm.mkhc, Zpz_sc03576.1.g00020.1.sm.mkhc, Zpz_sc03580.1.g00090.1.am.mk, Zpz_sc03582.1.g00030.1.am.mk, Zpz_sc03585.1.g00020.1.sm.mkhc, Zpz_sc03587.1.g00010.1.sm.mk, Zpz_sc03590.1.g00070.1.sm.mkhc, Zpz_sc03593.1.g00030.1.sm.mkhc, Zpz_sc03593.1.g00040.1.am.mk, Zpz_sc03594.1.g00010.1.am.mk, Zpz_sc03594.1.g00030.1.am.mk, Zpz_sc03597.1.g00010.1.am.mk, Zpz_sc03597.1.g00050.1.am.mk, Zpz_sc03597.1.g00090.1.am.mk, Zpz_sc03601.1.g00060.1.sm.mk, Zpz_sc03605.1.g00050.1.am.mk, Zpz_sc03608.1.g00060.1.sm.mkhc, Zpz_sc03608.1.g00070.1.am.mk, Zpz_sc03610.1.g00060.1.sm.mk, Zpz_sc03612.1.g00060.1.sm.mkhc, Zpz_sc03625.1.g00020.1.am.mk, Zpz_sc03628.1.g00030.1.am.mkhc, Zpz_sc03628.1.g00070.1.am.mk,
Zpz_sc03629.1.g00020.1.sm.mk, Zpz_sc03640.1.g00040.1.sm.mk, Zpz_sc03640.1.g00060.1.sm.mkhc, Zpz_sc03640.1.g00070.1.sm.mk, Zpz_sc03647.1.g00030.1.am.mk, Zpz_sc03649.1.g00020.1.sm.mkhc, Zpz_sc03649.1.g00030.1.am.mk, Zpz_sc03655.1.g00020.1.sm.mkhc, Zpz_sc03658.1.g00050.1.am.mk, Zpz_sc03659.1.g00040.1.sm.mk, Zpz_sc03660.1.g00030.1.sm.mk, Zpz_sc03660.1.g00040.1.sm.mk, Zpz_sc03660.1.g00050.1.sm.mk, Zpz_sc03662.1.g00030.1.sm.mkhc, Zpz_sc03665.1.g00010.1.am.mk, Zpz_sc03665.1.g00040.1.sm.mkhc, Zpz_sc03669.1.g00010.1.sm.mkhc, Zpz_sc03672.1.g00010.1.sm.mk, Zpz_sc03678.1.g00050.1.sm.mkhc, Zpz_sc03688.1.g00010.1.sm.mk, Zpz_sc03688.1.g00020.1.am.mk, Zpz_sc03694.1.g00040.1.sm.mkhc, Zpz_sc03698.1.g00010.1.sm.mkhc, Zpz_sc03698.1.g00030.1.sm.mk, Zpz_sc03698.1.g00040.1.am.mk,
Zpz_sc03699.1.g00060.1.am.mk, Zpz_sc03703.1.g00050.1.sm.mkhc, Zpz_sc03706.1.g00020.1.sm.mk, Zpz_sc03708.1.g00030.1.am.mk, Zpz_sc03711.1.g00070.1.sm.mkhc, Zpz_sc03711.1.g00080.1.am.mk, Zpz_sc03711.1.g00090.1.sm.mk, Zpz_sc03722.1.g00010.1.am.mk, Zpz_sc03722.1.g00030.1.am.mk, Zpz_sc03725.1.g00010.1.sm.mk, Zpz_sc03728.1.g00040.1.am.mk, Zpz_sc03730.1.g00020.1.sm.mkhc, Zpz_sc03732.1.g00040.1.am.mk, Zpz_sc03740.1.g00080.1.am.mk, Zpz_sc03745.1.g00010.1.am.mkhc, Zpz_sc03748.1.g00020.1.sm.mk, Zpz_sc03750.1.g00010.1.es.mkhc, Zpz_sc03750.1.g00040.1.am.mk, Zpz_sc03750.1.g00050.1.am.mk, Zpz_sc03751.1.g00030.1.sm.mk, Zpz_sc03758.1.g00030.1.am.mk, Zpz_sc03758.1.g00070.1.sm.mk, Zpz_sc03769.1.g00010.1.am.mkhc, Zpz_sc03772.1.g00030.1.am.mk, Zpz_sc03775.1.g00020.1.am.mk,
Zpz_sc03775.1.g00030.1.am.mk, Zpz_sc03776.1.g00010.1.am.mk, Zpz_sc03783.1.g00010.1.sm.mk, Zpz_sc03783.1.g00040.1.am.mkhc, Zpz_sc03783.1.g00060.1.sm.mk, Zpz_sc03783.1.g00070.1.sm.mk, Zpz_sc03786.1.g00020.1.am.mk, Zpz_sc03787.1.g00010.1.sm.mkhc, Zpz_sc03789.1.g00020.1.sm.mk, Zpz_sc03792.1.g00030.1.sm.mkhc, Zpz_sc03794.1.g00010.1.sm.mkhc, Zpz_sc03796.1.g00010.1.sm.mkhc, Zpz_sc03807.1.g00020.1.es.mkhc, Zpz_sc03811.1.g00010.1.am.mk, Zpz_sc03813.1.g00020.1.sm.mkhc, Zpz_sc03818.1.g00040.1.sm.mkhc, Zpz_sc03819.1.g00030.1.sm.mk, Zpz_sc03823.1.g00020.1.sm.mkhc, Zpz_sc03824.1.g00050.1.am.mk, Zpz_sc03824.1.g00060.1.am.mkhc, Zpz_sc03825.1.g00020.1.am.mk, Zpz_sc03825.1.g00030.1.am.mkhc, Zpz_sc03828.1.g00050.1.am.mk, Zpz_sc03830.1.g00040.1.sm.mkhc, Zpz_sc03832.1.g00020.1.am.mk,
Zpz_sc03837.1.g00100.1.am.mk, Zpz_sc03839.1.g00030.1.am.mk, Zpz_sc03839.1.g00040.1.sm.mkhc, Zpz_sc03840.1.g00010.1.am.mk, Zpz_sc03849.1.g00010.1.sm.mkhc, Zpz_sc03852.1.g00050.1.am.mk, Zpz_sc03853.1.g00030.1.am.mk, Zpz_sc03854.1.g00040.1.am.mk, Zpz_sc03854.1.g00060.1.sm.mkhc, Zpz_sc03864.1.g00040.1.am.mk, Zpz_sc03865.1.g00060.1.am.mk, Zpz_sc03867.1.g00030.1.sm.mkhc, Zpz_sc03869.1.g00030.1.sm.mkhc, Zpz_sc03871.1.g00030.1.am.mk, Zpz_sc03872.1.g00030.1.sm.mk, Zpz_sc03873.1.g00050.1.sm.mkhc, Zpz_sc03881.1.g00050.1.sm.mkhc, Zpz_sc03882.1.g00030.1.sm.mkhc, Zpz_sc03882.1.g00050.1.sm.mkhc, Zpz_sc03882.1.g00060.1.sm.mk, Zpz_sc03884.1.g00040.1.sm.mk, Zpz_sc03885.1.g00040.1.sm.mkhc, Zpz_sc03887.1.g00030.1.sm.mk, Zpz_sc03893.1.g00010.1.am.mk, Zpz_sc03894.1.g00050.1.sm.mkhc,
Zpz_sc03895.1.g00040.1.sm.mk, Zpz_sc03897.1.g00020.1.am.mk, Zpz_sc03897.1.g00030.1.sm.mk, Zpz_sc03897.1.g00080.1.sm.mk, Zpz_sc03897.1.g00090.1.sm.mkhc, Zpz_sc03906.1.g00030.1.am.mk, Zpz_sc03908.1.g00020.1.sm.mkhc, Zpz_sc03909.1.g00030.1.sm.mk, Zpz_sc03910.1.g00010.1.am.mk, Zpz_sc03919.1.g00010.1.am.mk, Zpz_sc03920.1.g00060.1.am.mk, Zpz_sc03923.1.g00040.1.am.mkhc, Zpz_sc03923.1.g00050.1.am.mk, Zpz_sc03925.1.g00020.1.am.mk, Zpz_sc03932.1.g00020.1.am.mk, Zpz_sc03932.1.g00030.1.sm.mkhc, Zpz_sc03937.1.g00010.1.am.mk, Zpz_sc03937.1.g00020.1.am.mkhc, Zpz_sc03941.1.g00020.1.sm.mk, Zpz_sc03942.1.g00030.1.am.mkhc, Zpz_sc03942.1.g00050.1.sm.mk, Zpz_sc03946.1.g00050.1.am.mk, Zpz_sc03946.1.g00090.1.am.mk, Zpz_sc03950.1.g00010.1.sm.mk, Zpz_sc03950.1.g00020.1.sm.mkhc,
Zpz_sc03955.1.g00010.1.am.mk, Zpz_sc03956.1.g00010.1.am.mk, Zpz_sc03956.1.g00020.1.am.mk, Zpz_sc03960.1.g00010.1.sm.mkhc, Zpz_sc03960.1.g00040.1.sm.mk, Zpz_sc03961.1.g00030.1.am.mk, Zpz_sc03961.1.g00040.1.am.mk, Zpz_sc03965.1.g00010.1.sm.mk, Zpz_sc03966.1.g00040.1.am.mk, Zpz_sc03977.1.g00060.1.am.mk, Zpz_sc03987.1.g00040.1.am.mk, Zpz_sc03993.1.g00040.1.sm.mk, Zpz_sc03995.1.g00020.1.am.mk, Zpz_sc03997.1.g00010.1.am.mk, Zpz_sc03997.1.g00040.1.am.mk, Zpz_sc03998.1.g00050.1.am.mk, Zpz_sc04004.1.g00020.1.am.mk, Zpz_sc04016.1.g00050.1.sm.mkhc, Zpz_sc04021.1.g00030.1.am.mk, Zpz_sc04024.1.g00030.1.sm.mkhc, Zpz_sc04027.1.g00010.1.sm.mk, Zpz_sc04041.1.g00030.1.am.mk, Zpz_sc04041.1.g00040.1.am.mk, Zpz_sc04041.1.g00050.1.am.mk, Zpz_sc04043.1.g00060.1.am.mk,
Zpz_sc04047.1.g00040.1.am.mk, Zpz_sc04059.1.g00030.1.sm.mk, Zpz_sc04062.1.g00010.1.sm.mkhc, Zpz_sc04068.1.g00030.1.sm.mk, Zpz_sc04068.1.g00040.1.sm.mkhc, Zpz_sc04069.1.g00050.1.sm.mkhc, Zpz_sc04074.1.g00050.1.am.mk, Zpz_sc04074.1.g00060.1.am.mk, Zpz_sc04074.1.g00070.1.am.mk, Zpz_sc04077.1.g00010.1.sm.mk, Zpz_sc04080.1.g00080.1.sm.mk, Zpz_sc04088.1.g00020.1.am.mk, Zpz_sc04088.1.g00040.1.sm.mk, Zpz_sc04088.1.g00050.1.sm.mkhc, Zpz_sc04088.1.g00060.1.sm.mk, Zpz_sc04089.1.g00010.1.am.mk, Zpz_sc04105.1.g00020.1.sm.mkhc, Zpz_sc04109.1.g00040.1.am.mk, Zpz_sc04115.1.g00010.1.am.mkhc, Zpz_sc04118.1.g00040.1.am.mk, Zpz_sc04119.1.g00010.1.sm.mkhc, Zpz_sc04120.1.g00020.1.sm.mkhc, Zpz_sc04136.1.g00050.1.am.mk, Zpz_sc04136.1.g00060.1.sm.mk, Zpz_sc04136.1.g00070.1.sm.mkhc,
Zpz_sc04144.1.g00020.1.sm.mkhc, Zpz_sc04144.1.g00030.1.sm.mk, Zpz_sc04145.1.g00070.1.sm.mk, Zpz_sc04151.1.g00020.1.sm.mk, Zpz_sc04154.1.g00030.1.am.mk, Zpz_sc04158.1.g00050.1.am.mk, Zpz_sc04163.1.g00020.1.am.mk, Zpz_sc04180.1.g00060.1.sm.mk, Zpz_sc04189.1.g00030.1.am.mkhc, Zpz_sc04189.1.g00050.1.sm.mkhc, Zpz_sc04193.1.g00010.1.am.mk, Zpz_sc04193.1.g00020.1.am.mk, Zpz_sc04195.1.g00020.1.am.mk, Zpz_sc04195.1.g00030.1.am.mkhc, Zpz_sc04201.1.g00010.1.sm.mk, Zpz_sc04202.1.g00010.1.am.mk, Zpz_sc04205.1.g00020.1.sm.mkhc, Zpz_sc04223.1.g00020.1.sm.mk, Zpz_sc04223.1.g00050.1.sm.mk, Zpz_sc04224.1.g00040.1.sm.mkhc, Zpz_sc04224.1.g00050.1.sm.mk, Zpz_sc04224.1.g00060.1.am.mk, Zpz_sc04248.1.g00030.1.sm.mk, Zpz_sc04248.1.g00050.1.am.mk, Zpz_sc04258.1.g00020.1.sm.mk,
Zpz_sc04262.1.g00010.1.sm.mk, Zpz_sc04264.1.g00030.1.sm.mk, Zpz_sc04265.1.g00020.1.am.mk, Zpz_sc04265.1.g00040.1.sm.mkhc, Zpz_sc04278.1.g00010.1.sm.mkhc, Zpz_sc04278.1.g00050.1.sm.mk, Zpz_sc04279.1.g00020.1.sm.mkhc, Zpz_sc04293.1.g00010.1.am.mk, Zpz_sc04299.1.g00020.1.sm.mk, Zpz_sc04299.1.g00040.1.sm.mkhc, Zpz_sc04301.1.g00040.1.sm.mk, Zpz_sc04305.1.g00020.1.sm.mk, Zpz_sc04308.1.g00010.1.sm.mk, Zpz_sc04309.1.g00010.1.am.mk, Zpz_sc04311.1.g00080.1.sm.mkhc, Zpz_sc04315.1.g00010.1.sm.mkhc, Zpz_sc04329.1.g00060.1.am.mk, Zpz_sc04330.1.g00030.1.sm.mkhc, Zpz_sc04330.1.g00040.1.am.mk, Zpz_sc04331.1.g00020.1.sm.mkhc, Zpz_sc04340.1.g00010.1.am.mk, Zpz_sc04346.1.g00020.1.am.mk, Zpz_sc04352.1.g00010.1.sm.mkhc, Zpz_sc04354.1.g00010.1.am.mk, Zpz_sc04358.1.g00030.1.am.mk,
Zpz_sc04360.1.g00020.1.sm.mkhc, Zpz_sc04360.1.g00030.1.am.mk, Zpz_sc04363.1.g00040.1.am.mk, Zpz_sc04370.1.g00030.1.sm.mkhc, Zpz_sc04388.1.g00020.1.sm.mk, Zpz_sc04388.1.g00030.1.sm.mk, Zpz_sc04403.1.g00020.1.am.mk, Zpz_sc04403.1.g00030.1.am.mk, Zpz_sc04408.1.g00030.1.sm.mkhc, Zpz_sc04410.1.g00040.1.am.mk, Zpz_sc04412.1.g00010.1.sm.mkhc, Zpz_sc04414.1.g00040.1.sm.mk, Zpz_sc04426.1.g00030.1.am.mkhc, Zpz_sc04435.1.g00020.1.am.mk, Zpz_sc04447.1.g00010.1.sm.mk, Zpz_sc04450.1.g00010.1.sm.mk, Zpz_sc04459.1.g00030.1.sm.mk, Zpz_sc04474.1.g00020.1.sm.mkhc, Zpz_sc04484.1.g00010.1.sm.mkhc, Zpz_sc04489.1.g00040.1.sm.mk, Zpz_sc04491.1.g00010.1.sm.mk, Zpz_sc04497.1.g00010.1.sm.mkhc, Zpz_sc04499.1.g00010.1.am.mk, Zpz_sc04504.1.g00010.1.am.mk, Zpz_sc04512.1.g00040.1.am.mk,
Zpz_sc04515.1.g00070.1.am.mk, Zpz_sc04519.1.g00050.1.sm.mkhc, Zpz_sc04521.1.g00020.1.am.mk, Zpz_sc04521.1.g00030.1.am.mk, Zpz_sc04526.1.g00010.1.am.mk, Zpz_sc04528.1.g00030.1.sm.mk, Zpz_sc04528.1.g00040.1.sm.mkhc, Zpz_sc04530.1.g00020.1.sm.mkhc, Zpz_sc04531.1.g00010.1.sm.mk, Zpz_sc04534.1.g00020.1.am.mkhc, Zpz_sc04534.1.g00050.1.am.mk, Zpz_sc04541.1.g00010.1.am.mk, Zpz_sc04561.1.g00020.1.sm.mkhc, Zpz_sc04567.1.g00050.1.sm.mk, Zpz_sc04567.1.g00060.1.am.mk, Zpz_sc04586.1.g00010.1.sm.mk, Zpz_sc04586.1.g00030.1.am.mkhc, Zpz_sc04589.1.g00010.1.sm.mkhc, Zpz_sc04601.1.g00010.1.sm.mkhc, Zpz_sc04603.1.g00010.1.am.mk, Zpz_sc04603.1.g00020.1.am.mk, Zpz_sc04603.1.g00030.1.am.mk, Zpz_sc04619.1.g00010.1.am.mk, Zpz_sc04619.1.g00030.1.sm.mk, Zpz_sc04633.1.g00010.1.am.mk,
Zpz_sc04633.1.g00020.1.sm.mk, Zpz_sc04633.1.g00050.1.sm.mk, Zpz_sc04638.1.g00010.1.sm.mkhc, Zpz_sc04639.1.g00040.1.am.mk, Zpz_sc04639.1.g00050.1.sm.mkhc, Zpz_sc04639.1.g00060.1.am.mkhc, Zpz_sc04642.1.g00010.1.am.mk, Zpz_sc04642.1.g00020.1.sm.mk, Zpz_sc04650.1.g00020.1.am.mk, Zpz_sc04650.1.g00030.1.am.mk, Zpz_sc04651.1.g00020.1.sm.mkhc, Zpz_sc04651.1.g00040.1.es.mkhc, Zpz_sc04668.1.g00030.1.sm.mkhc, Zpz_sc04681.1.g00030.1.am.mk, Zpz_sc04684.1.g00010.1.am.mk, Zpz_sc04684.1.g00020.1.sm.mkhc, Zpz_sc04686.1.g00010.1.am.mk, Zpz_sc04689.1.g00010.1.sm.mkhc, Zpz_sc04694.1.g00040.1.am.mk, Zpz_sc04706.1.g00010.1.am.mk, Zpz_sc04707.1.g00050.1.am.mk, Zpz_sc04737.1.g00010.1.sm.mk, Zpz_sc04737.1.g00020.1.sm.mkhc, Zpz_sc04738.1.g00030.1.am.mkhc, Zpz_sc04739.1.g00020.1.sm.mk,
Zpz_sc04749.1.g00020.1.am.mk, Zpz_sc04751.1.g00020.1.sm.mkhc, Zpz_sc04755.1.g00040.1.sm.mkhc, Zpz_sc04764.1.g00020.1.sm.mkhc, Zpz_sc04796.1.g00030.1.sm.mkhc, Zpz_sc04796.1.g00040.1.am.mk, Zpz_sc04806.1.g00020.1.am.mkhc, Zpz_sc04811.1.g00040.1.am.mk, Zpz_sc04822.1.g00020.1.sm.mk, Zpz_sc04828.1.g00020.1.am.mk, Zpz_sc04830.1.g00010.1.sm.mkhc, Zpz_sc04834.1.g00030.1.sm.mkhc, Zpz_sc04846.1.g00010.1.sm.mk, Zpz_sc04850.1.g00010.1.sm.mkhc, Zpz_sc04861.1.g00010.1.am.mkhc, Zpz_sc04875.1.g00020.1.sm.mkhc, Zpz_sc04886.1.g00010.1.sm.mk, Zpz_sc04891.1.g00010.1.am.mk, Zpz_sc04897.1.g00030.1.am.mk, Zpz_sc04897.1.g00040.1.am.mk, Zpz_sc04905.1.g00040.1.sm.mkhc, Zpz_sc04905.1.g00050.1.am.mk, Zpz_sc04906.1.g00010.1.am.mk, Zpz_sc04949.1.g00010.1.am.mk, Zpz_sc04959.1.g00010.1.am.mk,
Zpz_sc04982.1.g00010.1.am.mk, Zpz_sc04982.1.g00020.1.sm.mk, Zpz_sc04985.1.g00010.1.sm.mk, Zpz_sc04986.1.g00020.1.am.mk, Zpz_sc05000.1.g00050.1.am.mk, Zpz_sc05007.1.g00020.1.sm.mk, Zpz_sc05012.1.g00020.1.am.mk, Zpz_sc05023.1.g00020.1.am.mk, Zpz_sc05023.1.g00030.1.sm.mkhc, Zpz_sc05027.1.g00060.1.am.mk, Zpz_sc05037.1.g00030.1.sm.mk, Zpz_sc05075.1.g00010.1.am.mk, Zpz_sc05075.1.g00020.1.am.mk, Zpz_sc05076.1.g00030.1.am.mk, Zpz_sc05089.1.g00040.1.am.mk, Zpz_sc05092.1.g00010.1.sm.mkhc, Zpz_sc05099.1.g00020.1.am.mk, Zpz_sc05126.1.g00030.1.sm.mkhc, Zpz_sc05153.1.g00010.1.am.mk, Zpz_sc05153.1.g00020.1.sm.mk, Zpz_sc05166.1.g00020.1.am.mk, Zpz_sc05170.1.g00020.1.am.mk, Zpz_sc05178.1.g00010.1.sm.mk, Zpz_sc05178.1.g00020.1.sm.mkhc, Zpz_sc05188.1.g00030.1.am.mkhc,
Zpz_sc05216.1.g00030.1.am.mkhc, Zpz_sc05237.1.g00010.1.sm.mkhc, Zpz_sc05263.1.g00020.1.am.mk, Zpz_sc05322.1.g00030.1.am.mk
